UDP-alpha-D-glucuronate biosynthesis in Chitinophaga fulva

Class: Nucleotide-sugar biosynthesis. Proteins placed by automatic annotation (unreviewed entries).

Sub-pathway: UDP-alpha-D-glucuronate from UDP-alpha-D-glucose
Step 1 of 1: UDP-glucose 6-dehydrogenase (EC 1.1.1.22). Genes: HHL17_28925 (A0A848GVN4)
  UDP-alpha-D-glucose + 2 NAD(+) + H2O = UDP-alpha-D-glucuronate + 2 NADH + 3 H(+) [RHEA:23596]
